A KEGG organism pathway
Organism: Dermochelys coriacea (leatherback sea turtle) (Eukaryotes > Animals > Reptiles > Testudines)
Projected from a reference pathway through KEGG orthologs, so not all of it need apply to this organism.

Genes:
  DCTN1 (119854475): dynactin subunit 1 isoform X1 [K04648]
  ACTG1 (119842554): actin, cytoplasmic 2 [K05692]
  ACTL8 (119844994): actin-like protein 8 [K05692]
  ACTBL2 (119855657): LOW QUALITY PROTEIN: beta-actin-like protein 2 [K05692]
  ACTB (119862018): actin, cytoplasmic 1 [K05692]
  119862086: actin, cytoplasmic type 5-like [K05692]
  119862090: actin, cytoplasmic type 5 [K05692]
  MYL1 (119863431): myosin light chain 1 [K05738]
  TNNC1 (119858963): troponin C, slow skeletal and cardiac muscles [K05865]
  TUBA1A (119845766): tubulin alpha-1A chain [K07374]
  TUBA1B (119845767): tubulin alpha-1B chain isoform X2 [K07374]
  TUBA1C (119845768): tubulin alpha-1C chain [K07374]
  119846311: tubulin alpha-8 chain isoform X1 [K07374]
  119849863: tubulin alpha-8 chain isoform X3 [K07374]
  119849867: tubulin alpha-8 chain-like [K07374]
  119849949: tubulin alpha-3 chain-like isoform X1 [K07374]
  119849950: tubulin alpha-3 chain-like isoform X1 [K07374]
  119855557: tubulin alpha-3 chain-like isoform X1 [K07374]
  119855633: tubulin alpha-3 chain isoform X1 [K07374]
  119861062: tubulin alpha-3 chain isoform X1 [K07374]
  119863291: tubulin alpha-4A chain [K07374]
  119863377: tubulin alpha-1D chain [K07374]
  TUBB3 (119841338): tubulin beta-3 chain [K07375]
  TUBB1 (119841740): tubulin beta-1 chain isoform X2 [K07375]
  TUBB (119842534): tubulin beta chain [K07375]
  TUBB4A (119845873): tubulin beta-4A chain [K07375]
  119850756: tubulin beta-2 chain [K07375]
  119850757: tubulin beta-1 chain-like [K07375]
  TUBB6 (119850997): tubulin beta-6 chain isoform X1 [K07375]
  MYO3B (119863387): myosin-IIIb [K08834; EC 2.7.11.1]
  TPM3 (119847595): tropomyosin 3 [K09290]
  MYL2 (119843723): myosin regulatory light chain 2 [K10351]
  MYH10 (119842538): myosin heavy chain 9/10/11/14 [K10352]
  MYH9 (119849657): myosin heavy chain 9/10/11/14 [K10352]
  MYH11 (119862942): myosin heavy chain 9/10/11/14 [K10352]
  ACTA1 (119853063): actin, alpha skeletal muscle [K10354]
  MYO1H (119843753): unconventional myosin-Ih isoform X1 [K10356]
  MYO1C (119844529): unconventional myosin-Ic isoform X6 [K10356]
  MYO1A (119845855): unconventional myosin-Ia isoform X1 [K10356]
  119847697: unconventional myosin-Ie-like [K10356]
  MYO1F (119848457): unconventional myosin-If isoform X1 [K10356]
  MYO1D (119848903): unconventional myosin-Id isoform X3 [K10356]
  MYO1G (119851673): unconventional myosin-Ig isoform X2 [K10356]
  MYO1E (119862423): unconventional myosin-Ie isoform X1 [K10356]
  MYO1B (119863428): unconventional myosin-Ib isoform X1 [K10356]
  119848421: myosin V [K10357]
  MYO5B (119855504): myosin V [K10357]
  MYO5A (119862404): myosin V [K10357]
  MYO5C (119862713): myosin V [K10357]
  MYO6 (119852550): myosin VI [K10358]
  MYO7A (119845439): myosin VIIa [K10359]
  MYO9B (119848194): myosin IX [K10360]
  MYO9A (119862272): myosin IX [K10360]
  MYO15B (119842926): myosin XV [K10361]
  MYO15A (119863002): myosin XV [K10361]
  MYO18B (119843673): myosin XVIII [K10362]
  MYO18A (119844523): myosin XVIII [K10362]
  CAPZA1 (119846459): F-actin-capping protein subunit alpha-1 [K10364]
  CAPZA3 (119856027): LOW QUALITY PROTEIN: F-actin-capping protein subunit alpha-3 [K10364]
  119863064: F-actin-capping protein subunit alpha-1-like [K10364]
  CAPZA2 (119863248): F-actin-capping protein subunit alpha-2 [K10364]
  CAPZB (119844944): F-actin-capping protein subunit beta isoform X1 [K10365]
  TNNI1 (119846544): troponin I, slow skeletal muscle [K10371]
  TNNT1 (119847127): troponin T, slow skeletal muscle [K10372]
  TPM1 (119862293): tropomyosin 1 [K10373]
  TPM2 (119855785): tropomyosin 2 [K10374]
  TPM4 (119848211): tropomyosin 4 [K10375]
  TUBG1 (119849147): tubulin gamma-1 chain [K10389]
  TUBD1 (119844715): tubulin delta chain isoform X1 [K10390]
  TUBE1 (119853091): tubulin epsilon chain isoform X1 [K10391]
  KIF1B (119844984): kinesin family member 1 [K10392]
  KIF1C (119849323): kinesin family member 1 [K10392]
  KIF1A (119861133): kinesin family member 1 [K10392]
  KIF2B (119843160): kinesin-like protein KIF2B [K10393]
  KIF2A (119855729): kinesin-like protein KIF2A isoform X1 [K10393]
  KIF24 (119856077): kinesin-like protein KIF24 isoform X1 [K10393]
  KIF2C (119860493): kinesin-like protein KIF2C isoform X1 [K10393]
  KIF3A (119860087): kinesin family member 3A [K10394]
  KIF4A (119861005): kinesin family member 4 [K10395]
  KIF5A (119846074): kinesin heavy chain isoform X2 [K10396; EC 5.6.1.3]
  KIF5B (119850848): kinesin-1 heavy chain isoform X1 [K10396; EC 5.6.1.3]
  KIF5C (119863633): kinesin heavy chain isoform X1 [K10396; EC 5.6.1.3]
  KIF9 (119851176): kinesin family member 6/9 [K10397]
  KIF6 (119853936): kinesin family member 6/9 [K10397]
  KIF11 (119859420): kinesin-like protein KIF11 isoform X2 [K10398]
  KIF12 (119844768): kinesin family member 12 [K10399]
  KIF15 (119850751): kinesin family member 15 [K10400]
  KIF18A (119857234): kinesin family member 18A [K10401]
  119850918: kinesin-like protein KIF20A isoform X2 [K10402]
  KIF20B (119858638): kinesin-like protein KIF20B isoform X1 [K10402]
  KIF20A (119860325): kinesin-like protein KIF20A [K10402]
  KIF22 (119857564): kinesin family member 22 [K10403]
  KIF26B (119853469): kinesin family member 26 [K10404]
  KIF26A (119857948): kinesin family member 26 [K10404]
  KIFC3 (119841230): kinesin family member C2/C3 [K10406]
  KIFC2 (119852317): kinesin family member C2/C3 [K10406]
  KLC3 (119847483): kinesin light chain [K10407]
  KLC4 (119852859): kinesin light chain [K10407]
  119857433: kinesin light chain [K10407]
  KLC2 (119859239): kinesin light chain [K10407]
  DNAH17 (119842697): dynein axonemal heavy chain [K10408]
  DNAH9 (119842920): dynein axonemal heavy chain [K10408]
  DNAH10 (119843635): dynein axonemal heavy chain [K10408]
  DNAH2 (119849238): dynein axonemal heavy chain [K10408]
  DNAH11 (119850681): dynein axonemal heavy chain [K10408]
  119851672: dynein axonemal heavy chain [K10408]
  DNAH5 (119851913): dynein axonemal heavy chain [K10408]
  DNAH14 (119852992): dynein axonemal heavy chain [K10408]
  DNAH8 (119853069): dynein axonemal heavy chain [K10408]
  DNAH6 (119855982): dynein axonemal heavy chain [K10408]
  DNAH1 (119858303): dynein axonemal heavy chain [K10408]
  DNAH12 (119858320): dynein axonemal heavy chain [K10408]
  DNAH3 (119862819): dynein axonemal heavy chain [K10408]
  DNAH7 (119863149): dynein axonemal heavy chain [K10408]
  DNAI1 (119855874): dynein axonemal intermediate chain 1 [K10409]
  DNALI1 (119845451): dynein axonemal light intermediate chain 1 [K10410]
  DNAL1 (119858011): dynein axonemal light chain 1 [K10411]
  DNAL4 (119859248): dynein axonemal light chain 4 [K10412]
  119857561: cytoplasmic dynein 1 heavy chain 1 isoform X1 [K10413]
  119857563: cytoplasmic dynein 1 heavy chain 1 [K10413]
  DYNC2H1 (119846515): cytoplasmic dynein 2 heavy chain 1 isoform X1 [K10414]
  DYNC1I1 (119851721): cytoplasmic dynein 1 intermediate chain 1 isoform X1 [K10415]
  DYNC1I2 (119863367): cytoplasmic dynein 1 intermediate chain 2 isoform X1 [K10415]
  DYNC1LI2 (119841195): cytoplasmic dynein 1 light intermediate chain 2 isoform X1 [K10416]
  DYNC1LI1 (119851367): LOW QUALITY PROTEIN: cytoplasmic dynein 1 light intermediate chain 1 [K10416]
  DYNLL1 (119843684): dynein light chain LC8-type [K10418]
  DYNLL2 (119844750): dynein light chain LC8-type [K10418]
  DYNLRB2 (119841124): dynein light chain roadblock-type [K10419]
  DYNLRB1 (119841916): dynein light chain roadblock-type [K10419]
  DYNLT3 (119847064): dynein light chain Tctex-type 1/3 [K10420]
  DYNLT1 (119853544): dynein light chain Tctex-type 1/3 [K10420]
  DCTN2 (119845719): dynactin subunit 2 isoform X1 [K10424]
  119856209: dynactin subunit 3-like isoform X1 [K10425]
  119856286: LOW QUALITY PROTEIN: uncharacterized protein LOC119856286 [K10425]
  DCTN4 (119859915): dynactin subunit 4 isoform X1 [K10426]
  DCTN5 (119862591): dynactin subunit 5 [K10427]
  DCTN6 (119854584): dynactin subunit 6 [K10428]
  DNAI2 (119842958): dynein axonemal intermediate chain 2 [K11143]
  CENPE (119854784): centromere-associated protein E isoform X1 [K11498]
  119842018: troponin C, skeletal muscle [K12042]
  TNNC2 (119842046): troponin C, skeletal muscle [K12042]
  TNNI2 (119857568): troponin I, fast skeletal muscle [K12043]
  TNNI3 (119847253): troponin I, cardiac muscle [K12044]
  TNNT2 (119846495): troponin T, cardiac muscle [K12045]
  TNNT3 (119857060): troponin T, fast skeletal muscle [K12046]
  ACTA2 (119858225): actin, aortic smooth muscle [K12313]
  119857048: actin, alpha cardiac muscle [K12314]
  ACTC1 (119857458): actin, alpha cardiac muscle [K12314]
  ACTG2 (119848817): actin, gamma-enteric smooth muscle [K12315]
  MYO10 (119851250): myosin X [K12559]
  119863454: myosin X [K12559]
  MYL3 (119851246): myosin light chain 3 [K12749]
  MYL4 (119848930): myosin light chain 4 [K12750]
  MYL5 (119855592): myosin regulatory light chain 5 [K12753]
  MYL7 (119848687): myosin regulatory light chain 7 [K12754]
  MYL9 (119842077): myosin regulatory light chain 9 [K12755]
  MYL10 (119844630): myosin regulatory light chain 10 [K12756]
  MYL12B (119851214): myosin regulatory light chain 12 [K12757]
  119851519: myosin regulatory light chain 12 [K12757]
  MYL11 (119856765): fast skeletal myosin light chain 2 [K12758]
  STARD9 (119857023): stAR-related lipid transfer protein 9 isoform X1 [K16491]
  HOOK3 (119855361): LOW QUALITY PROTEIN: protein Hook homolog 3 [K16536]
  ACTR1B (119848673): beta-centractin [K16575]
  ACTR1A (119859341): LOW QUALITY PROTEIN: alpha-centractin [K16575]
  ACTR10 (119857685): actin-related protein 10 [K16576]
  BICDL1 (119843462): BICD family-like cargo adapter 1 [K16756]
  BICDL2 (119856750): BICD family-like cargo adapter 2 [K16756]
  KIF23 (119862722): kinesin-like protein KIF23 isoform X2 [K17387]
  MYO16 (119849824): myosin XVI [K17481]
  KIF13A (119850880): kinesin family member 13 [K17914]
  KIF13B (119853762): kinesin family member 13 [K17914]
  KIF14 (119860432): kinesin family member 14 [K17915]
  KIF16B (119853628): kinesin family member 16B [K17916]
  KIF25 (119853951): kinesin family member 25 [K18627]
  KIF7 (119862053): kinesin family member 7 [K18806]
  KIF3B (119842080): kinesin family member 3B [K20196]
  KIF3C (119853918): kinesin family member 3C [K20197]
  KIF17 (119845057): kinesin family member 17 [K20198]
  MYO7B (119861524): myosin VIIb [K21868]
  KIF21B (119846337): kinesin family member 21 [K24185]
  KIF21A (119857466): kinesin family member 21 [K24185]
  KIF27 (119856129): kinesin family member 27 [K24186]
  119842793: myosin heavy chain, skeletal muscle, adult-like isoform X1 [K24220]
  119842794: myosin-1B-like [K24220]
  DNAI3 (119860664): dynein axonemal intermediate chain 3 [K24722]
  DNAI4 (119860203): dynein axonemal intermediate chain 4 [K24723]
  KIFAP3 (119860141): kinesin-associated protein 3 [K25388]
  DYNLT2 (119852923): dynein light chain Tctex-type 2 [K25419]
  DYNLT4 (119860639): dynein light chain Tctex-type 4 [K25420]
  DYNLT5 (119860268): dynein light chain Tctex-type 5 [K25421]
  122457013: myosin XIX [K25838]
  KIF18B (119848998): kinesin-like protein KIF18B [K26156]
  KIF19 (119843266): kinesin family member 19 [K26157]
  119863026: kinesin family member 19 [K26157]

The pathway described above: Motor proteins - Dermochelys coriacea (leatherback sea turtle)
KEGG pathway dcc04814
Class: Cellular Processes > Cell motility
